Pathway: Pertussis - Paraburkholderia terrae
KEGG pathway pter05133
Organism: Paraburkholderia terrae (Prokaryotes > Bacteria > Betaproteobacteria > Paraburkholderia)
Genes are placed on KEGG's reference pathway by orthology. The organism may not use every step.
Class: Human Diseases > Infectious disease: bacterial

Interactions and regulation (reference wiring, genes placed by orthology):
  Key: -> activation, -| inhibition, => induced expression, =| repressed expression, --- binding, -+- dissociation, ..> indirect effect, -/- lost interaction, ... state change.
  Magnesium sulfate is linked to C2L65_01795 [evgS]/C2L65_36870 [evgS] (relation type not given)
  C2L65_01795 [evgS]/C2L65_36870 [evgS] -> C2L65_28760 [evgA] (phosphorylation)
  Nicotinate is linked to C2L65_01795 [evgS]/C2L65_36870 [evgS] (relation type not given)
  C2L65_29005 [fimA] is linked to Heparin (relation type not given)
  C2L65_10200 [fhaB]/C2L65_34125 [fhaB]/C2L65_35780 [fhaB] is linked to Glycolipid (relation type not given)

Genes:
  C2L65_29005: type 1 fimbrial protein [K07345]
  C2L65_28995: fimbrial biogenesis outer membrane usher protein [K07347]
  C2L65_01795: PAS domain S-box protein [K07679; EC 2.7.13.3]
  C2L65_36870: histidine kinase [K07679; EC 2.7.13.3]
  C2L65_28760: DNA-binding response regulator [K07690]
  C2L65_27510: hemolysin D [K11003]
  C2L65_27500: peptidase C39 [K11004]
  C2L65_25030: type I secretion protein TolC [K12340]
  C2L65_10200: filamentous hemagglutinin N-terminal domain-containing protein [K15125]
  C2L65_34125: filamentous hemagglutinin N-terminal domain-containing protein [K15125]
  C2L65_35780: filamentous hemagglutinin N-terminal domain-containing protein [K15125]
